Membrane bioenergetics in Actinoplanes utahensis NRRL 12052
Subsystem of EMBL GEMs Actinoplanes utahensis NRRL 12052, a genome-scale metabolic model of Actinoplanes utahensis NRRL 12052. It holds 3 reactions and 3 genes.
The model file names no subsystems; reactions are grouped by the subsystem or pathway that their identifiers have in BiGG, VMH, KEGG or MetaCyc, so a group may be only a fragment of its pathway.

1. FMN reductase  NADPH dependent
   FMN + H+ + NADPH → NADP+ + Flavin mononucleotide reduced  (cytosol)
   Genes: WP_043524908.1

2. Menaquinol oxidase  71 protons
   2 H+ [cytosol] + 0.5 O2 [cytosol] + Menaquinol 7 [cytosol] → H2O [cytosol] + 2 H+ [extracellular space] + Menaquinone 7 [cytosol]

3. NADH dehydrogenase  Menaquinone 7  no proton
   H+ + NADH + Menaquinone 7 → NAD+ + Menaquinol 7  (cytosol)
   Genes: WP_043522117.1 or WP_043526774.1

Genes: WP_043524908.1, WP_043522117.1, WP_043526774.1